L-leucine biosynthesis in Marilutibacter aestuarii

Class: Amino-acid biosynthesis. Proteins placed by automatic annotation (unreviewed entries).

Sub-pathway: L-leucine from 3-methyl-2-oxobutanoate
Step 1 of 4: 2-isopropylmalate synthase (EC 2.3.3.13). Genes: leuA (FKV25_00165, A0A508AXA6)
  3-methyl-2-oxobutanoate + acetyl-CoA + H2O = (2S)-2-isopropylmalate + CoA + H(+) [RHEA:21524]
Step 2 of 4: 3-isopropylmalate dehydratase (EC 4.2.1.33). Genes: leuD (FKV25_00155, A0A508ARZ8), leuC (FKV25_00160, A0A508AT91)
  (2R,3S)-3-isopropylmalate = (2S)-2-isopropylmalate [RHEA:32287]
Step 3 of 4: 3-isopropylmalate dehydrogenase (EC 1.1.1.85). Genes: leuB (FKV25_00150, A0A508B0Q4)
  (2R,3S)-3-isopropylmalate + NAD(+) = 4-methyl-2-oxopentanoate + CO2 + NADH [RHEA:32271]
Step 4 of 4: branched-chain-amino-acid transaminase (EC 2.6.1.42). Genes: ilvE (FKV25_07850, A0A508A829)
  L-leucine + 2-oxoglutarate = 4-methyl-2-oxopentanoate + L-glutamate [RHEA:18321]
  L-valine + 2-oxoglutarate = 3-methyl-2-oxobutanoate + L-glutamate [RHEA:24813]
  L-isoleucine + 2-oxoglutarate = (S)-3-methyl-2-oxopentanoate + L-glutamate [RHEA:24801]
